# Biosynthesis of unsaturated fatty acids - Trachymyrmex cornetzi
KEGG pathway tcz01040
Organism: Trachymyrmex cornetzi (Eukaryotes > Animals > Insects > Hymenoptera)
Derived from the reference map by orthology, which does not show that the pathway is active here.
Only part of this genome's gene assignments is listed here.
Class: Metabolism > Lipid metabolism

[beta-Oxidation, peroxisome, VLCFA (module M00861, partly present)]
1. (6Z,9Z,12Z,15Z,18Z,21Z)-Tetracosahexaenoyl-CoA => (2E,6Z,9Z,12Z,15Z,18Z,21Z)-Tetracosaheptaenoyl-CoA. Reaction R07934.
2. (2E,6Z,9Z,12Z,15Z,18Z,21Z)-Tetracosaheptaenoyl-CoA => (3R,6Z,9Z,12Z,15Z,18Z,21Z)-3-Hydroxytetracosahexaenoyl-CoA. (3R,6Z,9Z,12Z,15Z,18Z,21Z)-3-Hydroxytetracosahexaenoyl-CoA <=> (2E,6Z,9Z,12Z,15Z,18Z,21Z)-Tetracosaheptaenoyl-CoA + H2O (R07935, EC 4.2.1.119). Catalysed by (3R)-3-hydroxyacyl-CoA dehydrogenase / 3a,7a,12a-trihydroxy-5b-cholest-24-enoyl-CoA hydratase / enoyl-CoA hydratase 2: Mfe2 (108759229).
3. (3R,6Z,9Z,12Z,15Z,18Z,21Z)-3-Hydroxytetracosahexaenoyl-CoA => (6Z,9Z,12Z,15Z,18Z,21Z)-3-Oxotetracosahexaenoyl-CoA. (3R,6Z,9Z,12Z,15Z,18Z,21Z)-3-Hydroxytetracosahexaenoyl-CoA + NAD+ <=> (6Z,9Z,12Z,15Z,18Z,21Z)-3-Oxotetracosahexaenoyl-CoA + NADH + H+ (R07936, EC 1.1.1.-). Catalysed by (3R)-3-hydroxyacyl-CoA dehydrogenase / 3a,7a,12a-trihydroxy-5b-cholest-24-enoyl-CoA hydratase / enoyl-CoA hydratase 2: Mfe2.
4. (6Z,9Z,12Z,15Z,18Z,21Z)-3-Oxotetracosahexaenoyl-CoA => (4Z,7Z,10Z,13Z,16Z,19Z)-Docosahexaenoyl-CoA. (4Z,7Z,10Z,13Z,16Z,19Z)-Docosahexaenoyl-CoA + Acetyl-CoA <=> CoA + (6Z,9Z,12Z,15Z,18Z,21Z)-3-Oxotetracosahexaenoyl-CoA (R07937, EC 2.3.1.176). Catalysed by sterol carrier protein 2: ScpX (108767050).
5. New starting compound: (6Z,9Z,12Z,15Z,18Z)-Tetracosapentaenoyl-CoA => (2E,6Z,9Z,12Z,15Z,18Z)-Tetracosahexaenoyl-CoA. Reaction R07950.
6. (2E,6Z,9Z,12Z,15Z,18Z)-Tetracosahexaenoyl-CoA => (3R,6Z,9Z,12Z,15Z,18Z)-3-Hydroxytetracosapentaenoyl-CoA. (3R,6Z,9Z,12Z,15Z,18Z)-3-Hydroxytetracosapentaenoyl-CoA <=> (2E,6Z,9Z,12Z,15Z,18Z)-Tetracosahexaenoyl-CoA + H2O (R07951, EC 4.2.1.119). Catalysed by (3R)-3-hydroxyacyl-CoA dehydrogenase / 3a,7a,12a-trihydroxy-5b-cholest-24-enoyl-CoA hydratase / enoyl-CoA hydratase 2: Mfe2.
7. (3R,6Z,9Z,12Z,15Z,18Z)-3-Hydroxytetracosapentaenoyl-CoA => (6Z,9Z,12Z,15Z,18Z)-3-Oxotetracosapentaenoyl-CoA. (3R,6Z,9Z,12Z,15Z,18Z)-3-Hydroxytetracosapentaenoyl-CoA + NAD+ <=> (6Z,9Z,12Z,15Z,18Z)-3-Oxotetracosapentaenoyl-CoA + NADH + H+ (R07952, EC 1.1.1.-). Catalysed by (3R)-3-hydroxyacyl-CoA dehydrogenase / 3a,7a,12a-trihydroxy-5b-cholest-24-enoyl-CoA hydratase / enoyl-CoA hydratase 2: Mfe2.
8. (6Z,9Z,12Z,15Z,18Z)-3-Oxotetracosapentaenoyl-CoA => (4Z,7Z,10Z,13Z,16Z)-Docosapentaenoyl-CoA. (4Z,7Z,10Z,13Z,16Z)-Docosapentaenoyl-CoA + Acetyl-CoA <=> CoA + (6Z,9Z,12Z,15Z,18Z)-3-Oxotetracosapentaenoyl-CoA (R07953, EC 2.3.1.176). Catalysed by sterol carrier protein 2: ScpX.

[Further reactions]
- Palmitoyl-CoA => 3-Oxostearoyl-CoA + CO2 + CoA. Malonyl-CoA + Palmitoyl-CoA <=> 3-Oxostearoyl-CoA + CoA + CO2 (R07758, EC 2.3.1.199). Catalysed by elongation of very long chain fatty acids protein 6: 108762082.
- 3-Oxostearoyl-CoA + NADPH + H+ => NADP+ + 3-Hydroxyoctadecanoyl-CoA. 3-Oxostearoyl-CoA + NADPH + H+ <=> 3-Hydroxyoctadecanoyl-CoA + NADP+ (R07759, EC 1.1.1.330). Catalysed by 17beta-estradiol 17-dehydrogenase / very-long-chain 3-oxoacyl-CoA reductase: 108761944.
- NADPH + H+ + (2E)-Octadecenoyl-CoA => Stearoyl-CoA. (2E)-Octadecenoyl-CoA + NADPH + H+ <=> Stearoyl-CoA + NADP+ (R07761, EC 1.3.1.93). Catalysed by very-long-chain enoyl-CoA reductase: 108765056.

[Other genes on the map]
- 108769455: elongation of very long chain fatty acids protein 4 [K10249; EC 2.3.1.199]
- 108767195: elongation of very long chain fatty acids protein AAEL008004-like [K10250; EC 2.3.1.199]
